EMBL GEMs Sphingobium ummariense RL 3: Tyrosine metabolism
Organism: Sphingobium ummariense RL 3
7 reactions and 5 genes.
The model file names no subsystems; reactions are grouped by the subsystem or pathway that their identifiers have in BiGG, VMH, KEGG or MetaCyc, so a group may be only a fragment of its pathway.

reaction | equation | compartment | EC | gene rule | PMID
4 Hydroxyphenylpyruvateoxygen oxidoreductase | 3-(4-Hydroxyphenyl)pyruvate + O2 -> CO2 + Homogentisate | cytosol | 1.13.11.27 | - | -
Homogentisateoxygen 1 2 oxidoreductase  decyclizing | O2 + Homogentisate -> H+ + 4 Maleylacetoacetate | cytosol | 1.13.11.5 | WP_051184116.1 | -
Maleylacetoacetate isomerase | 4 Maleylacetoacetate -> 4 Fumarylacetoacetate | cytosol | 5.2.1.2 | WP_031295835.1 | -
Fumarylacetoacetase | H2O + 4 Fumarylacetoacetate -> Acetoacetate + Fumarate + H+ | cytosol | 3.7.1.2 | WP_031295731.1 | -
4 carboxy 2 hydroxymuconate 6 semialdehyde dehydrogenase | H2O + Nicotinamide adenine dinucleotide + 2-Hydroxy-5-carboxymethylmuconate-Semialdehyde -> 2 H+ + Nicotinamide adenine dinucleotide - reduced + 5-Carboxymethyl-2-hydroxymuconate | cytosol | 1.2.1.60 | - | -
5 carboxymethyl 2 hydroxymuconate delta isomerase | 5-Carboxymethyl-2-hydroxymuconate -> 5-Carboxy-2-oxohept-3-enedioate | cytosol | 5.3.3.10 | - | -
2-hydroxyhepta-2,4-diene-1,7-dioate isomerase | 2-Hydroxyhepta-2-4-dienedioate <-> 2-Oxohept-3-ene-1,7-dioate | cytosol | - | WP_021316796.1 or WP_021319314.1 | -